Nutrient uptake > metal homeostasis > iron > iron storage > non-haem ferritin
Brassica napus, MapMan bin assignment (PLAZA 5.0)

Identifier: 25.4.2.4.1
Parent bin: Nutrient uptake > metal homeostasis > iron > iron storage

Genes assigned to this bin (8):
A03p00210 A05p38220 A07p22730 A09p49080 C03p00360 C05p57040 C06p23270 C08p31400
